EMBL GEMs Haemophilus ducreyi 35000HP: Transport, extracellular
Organism: Haemophilus ducreyi 35000HP
40 reactions and 23 genes.
The model file names no subsystems; reactions are grouped by the subsystem or pathway that their identifiers have in BiGG, VMH, KEGG or MetaCyc, so a group may be only a fragment of its pathway.

1. Acetaldehyde reversible transport
   Acetaldehyde [extracellular space] <-> Acetaldehyde [cytosol]
   Genes: none (spontaneous)

2. N-acetyl-D-mannosamine transport via PTS
   Phosphoenolpyruvate [cytosol] + N-Acetyl-D-mannosamine [extracellular space] -> N-Acetyl-D-mannosamine 6-phosphate [cytosol] + Pyruvate [cytosol]
   Genes: WP_010944268.1 and WP_010944269.1 and WP_010944723.1 and WP_010944724.1 and WP_041603422.1

3. Acetate reversible transport via proton symport
   Acetate [extracellular space] + H+ [extracellular space] <-> Acetate [cytosol] + H+ [cytosol]

4. L alanine reversible transport via proton symport
   L-Alanine [extracellular space] + H+ [extracellular space] <-> L-Alanine [cytosol] + H+ [cytosol]
   Genes: WP_010945429.1

5. Alanine-Sodium symporter
   L-Alanine [extracellular space] + Sodium [extracellular space] -> L-Alanine [cytosol] + Sodium [cytosol]
   Genes: WP_010944475.1

6. L-asparate transport via proton symport (3 H)
   L-Aspartate [extracellular space] + 3 H+ [extracellular space] -> L-Aspartate [cytosol] + 3 H+ [cytosol]
   Genes: WP_010944097.1

7. CO2 transporter via diffusion
   CO2 [extracellular space] <-> CO2 [cytosol]
   Genes: none (spontaneous)

8. Deoxyadenosine transport in via proton symport
   Deoxyadenosine [extracellular space] + H+ [extracellular space] -> Deoxyadenosine [cytosol] + H+ [cytosol]
   Genes: WP_010944823.1

9. Deoxycytidine transport in via proton symport
   Deoxycytidine [extracellular space] + H+ [extracellular space] -> Deoxycytidine [cytosol] + H+ [cytosol]
   Genes: WP_010944823.1

10. Deoxyuridine transport in via proton symport
   Deoxyuridine [extracellular space] + H+ [extracellular space] -> Deoxyuridine [cytosol] + H+ [cytosol]
   Genes: WP_010944823.1

11. Ethanolamine transport via diffusion  extracellular
   Ethanolamine [extracellular space] <-> Ethanolamine [cytosol]

12. Formate transport via diffusion
   Formate [extracellular space] <-> Formate [cytosol]
   Genes: WP_010944920.1

13. Fructose transport via PEP:Pyr PTS (f6p generating)
   Phosphoenolpyruvate [cytosol] + D-Fructose [extracellular space] -> D-Fructose 6-phosphate [cytosol] + Pyruvate [cytosol]
   Genes: WP_010944268.1 and WP_010944269.1 and WP_010944723.1 and WP_010944724.1 and WP_041603422.1

14. Fumarate transport via proton symport (3 H)
   Fumarate [extracellular space] + 3 H+ [extracellular space] -> Fumarate [cytosol] + 3 H+ [cytosol]
   Genes: WP_010944097.1

15. Glyceraldehyde facilitated diffusion
   D-Glyceraldehyde [extracellular space] <-> D-Glyceraldehyde [cytosol]
   Genes: WP_010945056.1

16. Glycerol transport via channel
   Glycerol [cytosol] <-> Glycerol [extracellular space]
   Genes: WP_010945056.1

17. Glycine reversible transport via proton symport
   Glycine [extracellular space] + H+ [extracellular space] <-> Glycine [cytosol] + H+ [cytosol]
   Genes: WP_010945429.1

18. Glutathione transport
   Reduced glutathione [extracellular space] -> Reduced glutathione [cytosol]

19. H2O transport via diffusion
   H2O [extracellular space] <-> H2O [cytosol]
   Genes: none (spontaneous)

20. H2St
   Hydrogen sulfide [extracellular space] <-> Hydrogen sulfide [cytosol]
   Genes: none (spontaneous)

21. Indole transport via proton symport, reversible
   H+ [extracellular space] + Indole [extracellular space] <-> H+ [cytosol] + Indole [cytosol]
   Genes: WP_010944626.1

22. Potassium reversible transport  via proton symport
   H+ [extracellular space] + Potassium [extracellular space] -> H+ [cytosol] + Potassium [cytosol]
   Genes: WP_010945755.1

23. Malate transport via proton symport (3 H)
   3 H+ [extracellular space] + L-Malate [extracellular space] -> 3 H+ [cytosol] + L-Malate [cytosol]
   Genes: WP_010944097.1

24. Sodium proton antiporter  HNA is 11
   Sodium [cytosol] + H+ [extracellular space] -> H+ [cytosol] + Sodium [extracellular space]
   Genes: WP_041603489.1

25. Sodium proton antiporter (H:NA is 1.5)
   2 Sodium [cytosol] + 3 H+ [extracellular space] -> 3 H+ [cytosol] + 2 Sodium [extracellular space]
   Genes: WP_010945506.1 or WP_010945513.1

26. Ammonia reversible transport
   Ammonium [extracellular space] <-> Ammonium [cytosol]
   Genes: none (spontaneous)

27. NMN permease
   NMN [extracellular space] -> NMN [cytosol]
   Genes: WP_010944967.1

28. O2 transport  diffusion
   O2 [extracellular space] <-> O2 [cytosol]
   Genes: none (spontaneous)

29. Phosphate reversible transport via symport
   H+ [extracellular space] + Phosphate [extracellular space] <-> H+ [cytosol] + Phosphate [cytosol]
   Genes: WP_010945232.1

30. Pantothenate sodium symporter
   Sodium [extracellular space] + (R)-Pantothenate [extracellular space] <-> Sodium [cytosol] + (R)-Pantothenate [cytosol]
   Genes: WP_010944646.1

31. Na+/Proline-L symporter
   Sodium [extracellular space] + L-Proline [extracellular space] -> Sodium [cytosol] + L-Proline [cytosol]
   Genes: WP_010944928.1

32. L-serine via sodium symport
   Sodium [extracellular space] + L-Serine [extracellular space] -> Sodium [cytosol] + L-Serine [cytosol]
   Genes: WP_010945136.1

33. SO4t4 2
   2 Sodium [extracellular space] + Sulfate [extracellular space] -> 2 Sodium [cytosol] + Sulfate [cytosol]
   Genes: WP_010944804.1

34. Spermidine transport out via proton antiport
   Spermidine [cytosol] + H+ [extracellular space] -> H+ [cytosol] + Spermidine [extracellular space]

35. Succintate transport via proton symport (3 H)
   3 H+ [extracellular space] + Succinate [extracellular space] -> 3 H+ [cytosol] + Succinate [cytosol]
   Genes: WP_010944097.1

36. Succinate transport via proton symport
   H+ [extracellular space] + Succinate [extracellular space] <-> H+ [cytosol] + Succinate [cytosol]
   Genes: WP_010944097.1

37. L-threonine  via sodium symport
   Sodium [extracellular space] + L-Threonine [extracellular space] -> Sodium [cytosol] + L-Threonine [cytosol]
   Genes: WP_010945136.1

38. Uracil transport via facilated diffusion
   Uracil [extracellular space] <-> Uracil [cytosol]
   Genes: WP_010944927.1

39. Urea transport via facilitate diffusion
   Urea [extracellular space] <-> Urea [cytosol]
   Genes: WP_010945056.1

40. Uridine transport in via proton symport
   H+ [extracellular space] + Uridine [extracellular space] -> H+ [cytosol] + Uridine [cytosol]
   Genes: WP_010944823.1

Genes: WP_010944268.1, WP_010944269.1, WP_010944723.1, WP_010944724.1, WP_041603422.1, WP_010945429.1, WP_010944475.1, WP_010944097.1, WP_010944823.1, WP_010944920.1, WP_010945056.1, WP_010944626.1, WP_010945755.1, WP_041603489.1, WP_010945506.1, WP_010945513.1, WP_010944967.1, WP_010945232.1, WP_010944646.1, WP_010944928.1, WP_010945136.1, WP_010944804.1, WP_010944927.1